EMBL GEMs Halomonas cupida DSM 4740: Tyrosine metabolism
Organism: Halomonas cupida DSM 4740
5 reactions and 4 genes.
The model file names no subsystems; reactions are grouped by the subsystem or pathway that their identifiers have in BiGG, VMH, KEGG or MetaCyc, so a group may be only a fragment of its pathway.

reaction | equation | compartment | EC | gene rule | PMID
4 Hydroxyphenylpyruvateoxygen oxidoreductase | 3-(4-Hydroxyphenyl)pyruvate + O2 => CO2 + Homogentisate | cytosol | 1.13.11.27 | WP_073433444.1 | -
Homogentisateoxygen 1 2 oxidoreductase  decyclizing | O2 + Homogentisate => H+ + 4 Maleylacetoacetate | cytosol | 1.13.11.5 | WP_073437226.1 | -
Maleylacetoacetate isomerase | 4 Maleylacetoacetate => 4 Fumarylacetoacetate | cytosol | 5.2.1.2 | WP_073437224.1 | -
Fumarylacetoacetase | H2O + 4 Fumarylacetoacetate => Acetoacetate + Fumarate + H+ | cytosol | 3.7.1.2 | - | -
2-hydroxyhepta-2,4-diene-1,7-dioate isomerase | 2-Hydroxyhepta-2-4-dienedioate <=> 2-Oxohept-3-ene-1,7-dioate | cytosol | - | WP_073433515.1 | -